A KEGG organism pathway
Organism: Neisseria sicca (Prokaryotes > Bacteria > Betaproteobacteria > Neisseria)
Genes are placed on KEGG's reference pathway by orthology. The organism may not use every step.

Reaction sequence 1 (genes listed for only part of it):
1. D-Erythrose 4-phosphate <=> 4-Phospho-D-erythronate. Reaction R01825. No gene is listed for this step.
2. 4-Phospho-D-erythronate <=> 2-Oxo-3-hydroxy-4-phosphobutanoate. Reaction R04210. No gene is listed for this step.
3. 2-Oxo-3-hydroxy-4-phosphobutanoate <=> O-Phospho-4-hydroxy-L-threonine. O-Phospho-4-hydroxy-L-threonine + 2-Oxoglutarate <=> 2-Oxo-3-hydroxy-4-phosphobutanoate + L-Glutamate (R05085, EC 2.6.1.52). Catalysed by phosphoserine aminotransferase: serC (J7445_01730).
4. O-Phospho-4-hydroxy-L-threonine => 2-Amino-3-oxo-4-phosphonooxybutyrate. O-Phospho-4-hydroxy-L-threonine + NAD+ <=> 2-Amino-3-oxo-4-phosphonooxybutyrate + NADH + H+ (R05681, EC 1.1.1.262). Catalysed by 4-hydroxythreonine-4-phosphate dehydrogenase: pdxA (J7445_09745).
5. 2-Amino-3-oxo-4-phosphonooxybutyrate => 3-Amino-2-oxopropyl phosphate. 2-Amino-3-oxo-4-phosphonooxybutyrate <=> 3-Amino-2-oxopropyl phosphate + CO2 (R07406, EC 1.1.1.262). Catalysed by 4-hydroxythreonine-4-phosphate dehydrogenase: pdxA.
6. 3-Amino-2-oxopropyl phosphate => Pyridoxine phosphate. 3-Amino-2-oxopropyl phosphate + 1-Deoxy-D-xylulose 5-phosphate <=> Pyridoxine phosphate + Orthophosphate + 2 H2O (R05838, EC 2.6.99.2). Catalysed by pyridoxine 5-phosphate synthase: pdxJ (J7445_08140).
7. Pyridoxine phosphate => Pyridoxal phosphate. Pyridoxine phosphate + Oxygen <=> Hydrogen peroxide + Pyridoxal phosphate (R00278, EC 1.4.3.5). Catalysed by pyridoxamine 5'-phosphate oxidase: pdxH (J7445_02355).

Further reactions:
* O-Phospho-4-hydroxy-L-threonine => 4-Hydroxy-L-threonine. O-Phospho-4-hydroxy-L-threonine + H2O <=> 4-Hydroxy-L-threonine + Orthophosphate (R05086, EC 4.2.3.1). Catalysed by threonine synthase: J7445_02640.
* Pyridoxine <=> Pyridoxal. Pyridoxine + Oxygen <=> Pyridoxal + Hydrogen peroxide (R01711, EC 1.4.3.5). Catalysed by pyridoxamine 5'-phosphate oxidase: pdxH.
* Pyridoxamine phosphate => Pyridoxal phosphate. Pyridoxamine phosphate + H2O + Oxygen <=> Pyridoxal phosphate + Ammonia + Hydrogen peroxide (R00277, EC 1.4.3.5). Catalysed by pyridoxamine 5'-phosphate oxidase: pdxH.
* Pyridoxamine <=> Pyridoxal. Pyridoxamine + H2O + Oxygen <=> Pyridoxal + Ammonia + Hydrogen peroxide (R01710, EC 1.4.3.5). Catalysed by pyridoxamine 5'-phosphate oxidase: pdxH.

This pathway is Vitamin B6 metabolism - Neisseria sicca.
KEGG pathway nsc00750
Class: Metabolism > Metabolism of cofactors and vitamins
